Mitochondrial fatty acid beta-oxidation in Ameiurus melas

Class: Lipid metabolism. Proteins placed by automatic annotation (unreviewed entries).

Member: medium-chain acyl-CoA dehydrogenase (EC 1.3.8.7). Genes: AMELA_G00107180 (A0A7J6AV74)
  hexanoyl-CoA + oxidized [electron-transfer flavoprotein] + H(+) = (2E)-hexenoyl-CoA + reduced [electron-transfer flavoprotein] [RHEA:43464]
  tetradecanoyl-CoA + oxidized [electron-transfer flavoprotein] + H(+) = (2E)-tetradecenoyl-CoA + reduced [electron-transfer flavoprotein] [RHEA:47316]
  oxidized [electron-transfer flavoprotein] + hexadecanoyl-CoA + H(+) = (2E)-hexadecenoyl-CoA + reduced [electron-transfer flavoprotein] [RHEA:43448]
  dodecanoyl-CoA + oxidized [electron-transfer flavoprotein] + H(+) = (2E)-dodecenoyl-CoA + reduced [electron-transfer flavoprotein] [RHEA:47296]
  a medium-chain 2,3-saturated fatty acyl-CoA + oxidized [electron-transfer flavoprotein] + H(+) = a medium-chain (2E)-enoyl-CoA + reduced [electron-transfer flavoprotein] [RHEA:14477]
  pentanoyl-CoA + oxidized [electron-transfer flavoprotein] + H(+) = (2E)-pentenoyl-CoA + reduced [electron-transfer flavoprotein] [RHEA:43456]
  decanoyl-CoA + oxidized [electron-transfer flavoprotein] + H(+) = (2E)-decenoyl-CoA + reduced [electron-transfer flavoprotein] [RHEA:48176]
  octanoyl-CoA + oxidized [electron-transfer flavoprotein] + H(+) = (2E)-octenoyl-CoA + reduced [electron-transfer flavoprotein] [RHEA:48180]
